Photosynthesis > photorespiration > hydroxypyruvate reductase activities > peroxisomal hydroxypyruvate reductase (HPR1)
Solanum lycopersicum, MapMan bin assignment (PLAZA 5.0)

Identifier: 1.3.6.1
Parent bin: Photosynthesis > photorespiration > hydroxypyruvate reductase activities

Genes assigned to this bin (1):
- LOC100191110 (glycerate dehydrogenase)
